EMBL GEMs Gordonia paraffinivorans NBRC 108238: Cysteine Metabolism
Organism: Gordonia paraffinivorans NBRC 108238
8 reactions and 12 genes.
The model file names no subsystems; reactions are grouped by the subsystem or pathway that their identifiers have in BiGG, VMH, KEGG or MetaCyc, so a group may be only a fragment of its pathway.

1. Alanyl aminopeptidase (cys-gly), EC 3.4.13.18
   Cys-Gly + H2O => L-Cysteine + Glycine  (cytosol)
   Genes: WP_006898457.1 or WP_006900673.1

2. Cysteine Desulfhydrase, EC 4.4.1.8
   L-Cysteine + H2O => Hydrogen sulfide + Ammonium + Pyruvate  (cytosol)
   Genes: WP_006899543.1

3. Cysteine synthase, EC 2.5.1.65
   O-Acetyl-L-serine + Hydrogen sulfide => Acetate + L-Cysteine + H+  (cytosol)
   Genes: E1P53_RS00670 [WP_006899531_1] or WP_040526917.1

4. Sulfate adenyltransferase, EC 2.7.7.4
   ATP + GTP + H2O + Sulfate => Adenosine 5'-phosphosulfate + GDP + Phosphate + Diphosphate  (cytosol)
   Genes: tuf [WP_006899328_1] or (WP_006898994.1 and WP_085950495.1)

5. Adenylyl-sulfate kinase, EC 2.7.1.25
   Adenosine 5'-phosphosulfate + ATP => ADP + H+ + 3'-Phosphoadenylyl sulfate  (cytosol)
   Genes: WP_006898994.1 and WP_085950495.1

6. Phosphoadenylyl-sulfate reductase (thioredoxin), EC 1.8.4.8
   3'-Phosphoadenylyl sulfate + Reduced thioredoxin => 2 H+ + Adenosine 3',5'-bisphosphate + Sulfite + Oxidized thioredoxin  (cytosol)
   Genes: E1P53_RS00725 [WP_006899520_1] or WP_006899796.1 or trxA [WP_006900231_1]

7. 3',5'-bisphosphate nucleotidase, EC 3.1.3.7
   H2O + Adenosine 3',5'-bisphosphate => AMP + Phosphate  (cytosol)
   Genes: E1P53_RS17715 [WP_006898829_1]

8. Serine O-acetyltransferase, EC 2.3.1.30
   Acetyl-CoA + L-Serine <=> O-Acetyl-L-serine + CoA  (cytosol)

Genes: WP_006898994.1, WP_085950495.1, WP_006898457.1, WP_006900673.1, E1P53_RS17715, WP_006899543.1, E1P53_RS00670, WP_040526917.1, E1P53_RS00725, WP_006899796.1, trxA, tuf